One subsystem of EMBL GEMs Entomoplasma somnilux ATCC 49194, a genome-scale metabolic model of Entomoplasma somnilux ATCC 49194: 42 reactions and 4 genes.
The model file names no subsystems; reactions are grouped by the subsystem or pathway that their identifiers have in BiGG, VMH, KEGG or MetaCyc, so a group may be only a fragment of its pathway.

1. 2-acyl-glycerophospho-ethanolamine acyltransferase (n-C14:1)
   2-Acyl-sn-glycero-3-phosphoethanolamine (n-C14:1) + ATP + Tetradecenoate (n-C14:1) -> AMP + Phosphatidylethanolamine (ditetradec-7-enoyl, n-C14:1) + Diphosphate  (cytosol)

2. 2-acyl-glycerophospho-glycerol acyltransferase (n-C14:1)
   2-Acyl-sn-glycero-3-phosphoglycerol (n-C14:1) + ATP + Tetradecenoate (n-C14:1) -> AMP + Phosphatidylglycerol (ditetradec-7-enoyl, n-C14:1) + Diphosphate  (cytosol)

3. Lysophospholipase L2 (2-acylglycerophosphotidate, n-C12:0), EC 3.1.1.5
   2-dodecanoyl-sn-glycerol 3-phosphate + H2O -> Dodecanoate (n-C12:0) + Glycerol 3-phosphate + 2 H+  (cytosol)

4. 2-acyl-glycerophospho-ethanolamine acyltransferase (n-C12:0)
   2-Acyl-sn-glycero-3-phosphoethanolamine (n-C12:0) + ATP + Dodecanoate (n-C12:0) -> AMP + Phosphatidylethanolamine (didodecanoyl, n-C12:0) + Diphosphate  (cytosol)

5. Glycerol-3-phosphate acyltransferase (C12:0), EC 2.3.1.15
   Dodecanoyl-ACP (n-C12:0ACP) + Glycerol 3-phosphate -> 1-dodecanoyl-sn-glycerol 3-phosphate + Acyl carrier protein  (cytosol)
   Genes: WP_024863707.1

6. 1-tetradecanoyl-sn-glycerol 3-phosphate O-acyltransferase (n-C12:0), EC 2.3.1.51
   1-dodecanoyl-sn-glycerol 3-phosphate + Dodecanoyl-ACP (n-C12:0ACP) -> Acyl carrier protein + 1,2-didodecanoyl-sn-glycerol 3-phosphate  (cytosol)
   Genes: WP_034942434.1

7. Glycerol-3-phosphate acyltransferase (C14:0), EC 2.3.1.15
   Glycerol 3-phosphate + Myristoyl-ACP (n-C14:0ACP) -> 1-tetradecanoyl-sn-glycerol 3-phosphate + Acyl carrier protein  (cytosol)
   Genes: WP_024863707.1

8. 1-tetradecanoyl-sn-glycerol 3-phosphate O-acyltransferase (n-C14:0), EC 2.3.1.51
   1-tetradecanoyl-sn-glycerol 3-phosphate + Myristoyl-ACP (n-C14:0ACP) -> Acyl carrier protein + 1,2-ditetradecanoyl-sn-glycerol 3-phosphate  (cytosol)
   Genes: WP_034942434.1

9. Glycerol-3-phosphate acyltransferase (C16:0), EC 2.3.1.15
   Glycerol 3-phosphate + Palmitoyl-ACP (n-C16:0ACP) -> 1-hexadecanoyl-sn-glycerol 3-phosphate + Acyl carrier protein  (cytosol)
   Genes: WP_024863707.1

10. 1-hexadecanoyl-sn-glycerol 3-phosphate O-acyltransferase (n-C16:0), EC 2.3.1.51
   1-hexadecanoyl-sn-glycerol 3-phosphate + Palmitoyl-ACP (n-C16:0ACP) -> Acyl carrier protein + 1,2-dihexadecanoyl-sn-glycerol 3-phosphate  (cytosol)
   Genes: WP_034942434.1

11. Glycerol-3-phosphate acyltransferase (C16:1), EC 2.3.1.15
   Glycerol 3-phosphate + Cis-hexadec-9-enoyl-[acyl-carrier protein] (n-C16:1) -> 1-hexadec-9-enoyl-sn-glycerol 3-phosphate + Acyl carrier protein  (cytosol)
   Genes: WP_024863707.1

12. 1-hexadec-7-enoyl-sn-glycerol 3-phosphate O-acyltransferase (n-C16:1), EC 2.3.1.51
   1-hexadec-9-enoyl-sn-glycerol 3-phosphate + Cis-hexadec-9-enoyl-[acyl-carrier protein] (n-C16:1) -> Acyl carrier protein + 1,2-dihexadec-9-enoyl-sn-glycerol 3-phosphate  (cytosol)
   Genes: WP_034942434.1

13. Glycerol-3-phosphate acyltransferase (C18:0), EC 2.3.1.15
   Glycerol 3-phosphate + Octadecanoyl-ACP (n-C18:0ACP) -> 1-octadecanoyl-sn-glycerol 3-phosphate + Acyl carrier protein  (cytosol)
   Genes: WP_024863707.1

14. 1-octadecanoyl-sn-glycerol 3-phosphate O-acyltransferase (n-C18:0), EC 2.3.1.51
   1-octadecanoyl-sn-glycerol 3-phosphate + Octadecanoyl-ACP (n-C18:0ACP) -> Acyl carrier protein + 1,2-dioctadecanoyl-sn-glycerol 3-phosphate  (cytosol)
   Genes: WP_034942434.1

15. Glycerol-3-phosphate acyltransferase (C18:1), EC 2.3.1.15
   Glycerol 3-phosphate + Cis-octadec-11-enoyl-[acyl-carrier protein] (n-C18:1) -> 1-octadec-11-enoyl-sn-glycerol 3-phosphate + Acyl carrier protein  (cytosol)
   Genes: WP_024863707.1

16. 1-octadec-7-enoyl-sn-glycerol 3-phosphate O-acyltransferase (n-C18:1), EC 2.3.1.51
   1-octadec-11-enoyl-sn-glycerol 3-phosphate + Cis-octadec-11-enoyl-[acyl-carrier protein] (n-C18:1) -> Acyl carrier protein + 1,2-dioctadec-11-enoyl-sn-glycerol 3-phosphate  (cytosol)
   Genes: WP_034942434.1

17. Glycerol-3-phosphate dehydrogenase (NAD), EC 1.1.1.94
   Glycerol 3-phosphate + NAD+ <-> Dihydroxyacetone phosphate + H+ + NADH  (cytosol)
   Genes: WP_024863360.1 or WP_024863663.1

18. Lysophospholipase L2 (2-acylglycerophosphotidate, n-C14:0), EC 3.1.1.5
   2-tetradecanoyl-sn-glycerol 3-phosphate + H2O -> Glycerol 3-phosphate + 2 H+ + Tetradecanoate (n-C14:0)  (cytosol)

19. 2-acyl-glycerophospho-ethanolamine acyltransferase (n-C14:0)
   2-Acyl-sn-glycero-3-phosphoethanolamine (n-C14:0) + ATP + Tetradecanoate (n-C14:0) -> AMP + Phosphatidylethanolamine (ditetradecanoyl, n-C14:0) + Diphosphate  (cytosol)

20. Lysophospholipase L2 (2-acylglycerophosphotidate, n-C16:0), EC 3.1.1.5
   2-hexadecanoyl-sn-glycerol 3-phosphate + H2O -> Glycerol 3-phosphate + 2 H+ + Hexadecanoate (n-C16:0)  (cytosol)

21. 2-acyl-glycerophospho-ethanolamine acyltransferase (n-C16:0), EC 2.3.1.40
   2-Acyl-sn-glycero-3-phosphoethanolamine (n-C16:0) + ATP + Hexadecanoate (n-C16:0) -> AMP + Phosphatidylethanolamine (dihexadecanoyl, n-C16:0) + Diphosphate  (cytosol)

22. Lysophospholipase L2 (2-acylglycerophosphotidate, n-C16:1)
   2-hexadec-9-enoyl-sn-glycerol 3-phosphate + H2O -> Glycerol 3-phosphate + 2 H+ + Hexadecenoate (n-C16:1)  (cytosol)

23. 2-acyl-glycerophospho-ethanolamine acyltransferase (n-C16:1)
   2-Acyl-sn-glycero-3-phosphoethanolamine (n-C16:1) + ATP + Hexadecenoate (n-C16:1) -> AMP + Phosphatidylethanolamine (dihexadec-9enoyl, n-C16:1) + Diphosphate  (cytosol)

24. Lysophospholipase L2 (2-acylglycerophosphotidate, n-C18:0), EC 3.1.1.5
   2-octadecanoyl-sn-glycerol 3-phosphate + H2O -> Glycerol 3-phosphate + 2 H+ + Octadecanoate (n-C18:0)  (cytosol)

25. 2-acyl-glycerophospho-ethanolamine acyltransferase (n-C18:0), EC 2.3.1.40
   2-Acyl-sn-glycero-3-phosphoethanolamine (n-C18:0) + ATP + Octadecanoate (n-C18:0) -> AMP + Phosphatidylethanolamine (dioctadecanoyl, n-C18:0) + Diphosphate  (cytosol)

26. Lysophospholipase L2 (2-acylglycerophosphotidate, n-C18:1)
   2-octadec-11-enoyl-sn-glycerol 3-phosphate + H2O -> Glycerol 3-phosphate + 2 H+ + Octadecenoate (n-C18:1)  (cytosol)

27. 2-acyl-glycerophospho-ethanolamine acyltransferase (n-C18:1)
   2-Acyl-sn-glycero-3-phosphoethanolamine (n-C18:1) + ATP + Octadecenoate (n-C18:1) -> AMP + Phosphatidylethanolamine (dioctadec-11-enoyl, n-C18:1) + Diphosphate  (cytosol)

28. Phospholipase A1 (phosphatidate, n-C12:0) (periplasm), EC 3.1.1.32
   H2O + 1,2-didodecanoyl-sn-glycerol 3-phosphate -> 2-dodecanoyl-sn-glycerol 3-phosphate + Dodecanoate (n-C12:0)  (periplasm)

29. Phospholipase A1 (phosphatidate, n-C14:0) (periplasm), EC 3.1.1.32
   H2O + 1,2-ditetradecanoyl-sn-glycerol 3-phosphate -> 2-tetradecanoyl-sn-glycerol 3-phosphate + Tetradecanoate (n-C14:0)  (periplasm)

30. Phospholipase A1 (phosphatidate, n-C16:0) (periplasm), EC 3.1.1.32
   H2O + 1,2-dihexadecanoyl-sn-glycerol 3-phosphate -> 2-hexadecanoyl-sn-glycerol 3-phosphate + Hexadecanoate (n-C16:0)  (periplasm)

31. Phospholipase A1 (phosphatidate, n-C16:1) (periplasm)
   H2O + 1,2-dihexadec-9-enoyl-sn-glycerol 3-phosphate -> 2-hexadec-9-enoyl-sn-glycerol 3-phosphate + Hexadecenoate (n-C16:1)  (periplasm)

32. Phospholipase A1 (phosphatidate, n-C18:0) (periplasm), EC 3.1.1.32
   H2O + 1,2-dioctadecanoyl-sn-glycerol 3-phosphate -> 2-octadecanoyl-sn-glycerol 3-phosphate + Octadecanoate (n-C18:0)  (periplasm)

33. Phospholipase A1 (phosphatidate, n-C18:1) (periplasm)
   H2O + 1,2-dioctadec-11-enoyl-sn-glycerol 3-phosphate -> 2-octadec-11-enoyl-sn-glycerol 3-phosphate + Octadecenoate (n-C18:1)  (periplasm)

34. Phospholipase A1 (phosphatidylethanolamine, n-C12:0) (periplasm)
   H2O + Phosphatidylethanolamine (didodecanoyl, n-C12:0) -> 2-Acyl-sn-glycero-3-phosphoethanolamine (n-C12:0) + Dodecanoate (n-C12:0) + H+  (periplasm)

35. Phospholipase A1 (phosphatidylethanolamine, n-C14:0) (periplasm)
   H2O + Phosphatidylethanolamine (ditetradecanoyl, n-C14:0) -> 2-Acyl-sn-glycero-3-phosphoethanolamine (n-C14:0) + H+ + Tetradecanoate (n-C14:0)  (periplasm)

36. Phospholipase A1 (phosphatidylethanolamine, n-C14:1) (periplasm)
   H2O + Phosphatidylethanolamine (ditetradec-7-enoyl, n-C14:1) -> 2-Acyl-sn-glycero-3-phosphoethanolamine (n-C14:1) + H+ + Tetradecenoate (n-C14:1)  (periplasm)

37. Phospholipase A1 (phosphatidylethanolamine, n-C16:0) (periplasm), EC 3.1.1.32
   H2O + Phosphatidylethanolamine (dihexadecanoyl, n-C16:0) -> 2-Acyl-sn-glycero-3-phosphoethanolamine (n-C16:0) + H+ + Hexadecanoate (n-C16:0)  (periplasm)

38. Phospholipase A1 (phosphatidylethanolamine, n-C16:1) (periplasm)
   H2O + Phosphatidylethanolamine (dihexadec-9enoyl, n-C16:1) -> 2-Acyl-sn-glycero-3-phosphoethanolamine (n-C16:1) + H+ + Hexadecenoate (n-C16:1)  (periplasm)

39. Phospholipase A1 (phosphatidylethanolamine, n-C18:0) (periplasm), EC 3.1.1.32
   H2O + Phosphatidylethanolamine (dioctadecanoyl, n-C18:0) -> 2-Acyl-sn-glycero-3-phosphoethanolamine (n-C18:0) + H+ + Octadecanoate (n-C18:0)  (periplasm)

40. Phospholipase A1 (phosphatidylethanolamine, n-C18:1) (periplasm)
   H2O + Phosphatidylethanolamine (dioctadec-11-enoyl, n-C18:1) -> 2-Acyl-sn-glycero-3-phosphoethanolamine (n-C18:1) + H+ + Octadecenoate (n-C18:1)  (periplasm)

41. Phospholipase A1 (phosphatidylglycerol, n-C14:1) (periplasm)
   H2O + Phosphatidylglycerol (ditetradec-7-enoyl, n-C14:1) -> 2-Acyl-sn-glycero-3-phosphoglycerol (n-C14:1) + H+ + Tetradecenoate (n-C14:1)  (periplasm)

42. Sulfite reductase
   5 H+ + 3 NADH + Sulfite -> 3 H2O + Hydrogen sulfide + 3 NAD+  (cytosol)

Genes: WP_034942434.1, WP_024863707.1, WP_024863360.1, WP_024863663.1

Subsystem: Glycerophospholipid metabolism